Selenocysteinyl-tRNA(Sec) biosynthesis in Kytococcus aerolatus

Class: Aminoacyl-tRNA biosynthesis. Proteins placed by automatic annotation (unreviewed entries).

Sub-pathway: L-seryl-tRNA(Sec) from L-serine and tRNA(Sec)
Step 1 of 1: serine--tRNA ligase (EC 6.1.1.11). Genes: serS (SAMN05445756_1149, A0A212TF25)
  tRNA(Sec) + L-serine + ATP = L-seryl-tRNA(Sec) + AMP + diphosphate + H(+) [RHEA:42580]
  tRNA(Ser) + L-serine + ATP = L-seryl-tRNA(Ser) + AMP + diphosphate + H(+) [RHEA:12292]

Sub-pathway: selenocysteinyl-tRNA(Sec) from L-seryl-tRNA(Sec) (bacterial route)
Step 1 of 1: L-seryl-tRNA(Sec) selenium transferase (EC 2.9.1.1). Genes: selA (SAMN05445756_2010, A0A212U5V5)
  L-seryl-tRNA(Sec) + selenophosphate + H(+) = L-selenocysteinyl-tRNA(Sec) + phosphate [RHEA:22728]
